EMBL GEMs Clostridium tetani E88 Massachusetts substr E88: Lipids
Organism: Clostridium tetani E88 Massachusetts substr E88
3 reactions and 3 genes.
The model file names no subsystems; reactions are grouped by the subsystem or pathway that their identifiers have in BiGG, VMH, KEGG or MetaCyc, so a group may be only a fragment of its pathway.

- Acetyl-CoA + Decanoyl CoA <-> 3-Oxododecanoyl-CoA + CoA in the cytosol. Acetyl CoA C acyltransferase  decanoyl CoA (EC 2.3.1.16), no gene assigned.
- O2 + 2 2-Methylbutanoyl-CoA -> 2 H2O + 2 Trans-2-Methylbut-2-enoyl-CoA in the cytosol. Acyl CoA dehydrogenase  2 methylbutnoyl CoA (EC 1.3.99.2), encoded by CTC_RS10670.
- NAD+ + Decanoyl CoA <-> Trans-Dec-2-enoyl-CoA + H+ + NADH in the cytosol. Acyl CoA dehydrogenase  decanoyl CoA (EC 1.1.1, 1.3.99.3), encoded by CTC_RS03540 or CTC_RS14510.

Genes: CTC_RS10670, CTC_RS03540, CTC_RS14510